L-lysine biosynthesis via DAP pathway in Hydrogenobacter hydrogenophilus

Class: Amino-acid biosynthesis. Proteins placed by automatic annotation (unreviewed entries).

Sub-pathway: (S)-tetrahydrodipicolinate from L-aspartate
Step 1 of 4: aspartate kinase (EC 2.7.2.4). Genes: SAMN06265353_1036 (A0A285NY04)
  L-aspartate + ATP = 4-phospho-L-aspartate + ADP [RHEA:23776]
Step 2 of 4: aspartate-semialdehyde dehydrogenase (EC 1.2.1.11). Genes: asd (SAMN06265353_0219, A0A285NPC2)
  L-aspartate 4-semialdehyde + phosphate + NADP(+) = 4-phospho-L-aspartate + NADPH + H(+) [RHEA:24284]
Step 3 of 4: 4-hydroxy-tetrahydrodipicolinate synthase (EC 4.3.3.7). Genes: dapA (SAMN06265353_0366, A0A285NSM5)
  L-aspartate 4-semialdehyde + pyruvate = (2S,4S)-4-hydroxy-2,3,4,5-tetrahydrodipicolinate + H2O + H(+) [RHEA:34171]
Step 4 of 4: 4-hydroxy-tetrahydrodipicolinate reductase (EC 1.17.1.8). Genes: dapB (SAMN06265353_0364, A0A285NR22)
  (S)-2,3,4,5-tetrahydrodipicolinate + NADP(+) + H2O = (2S,4S)-4-hydroxy-2,3,4,5-tetrahydrodipicolinate + NADPH + H(+) [RHEA:35331]
  (S)-2,3,4,5-tetrahydrodipicolinate + NAD(+) + H2O = (2S,4S)-4-hydroxy-2,3,4,5-tetrahydrodipicolinate + NADH + H(+) [RHEA:35323]

Sub-pathway: LL-2,6-diaminopimelate from (S)-tetrahydrodipicolinate (aminotransferase route)
Step 1 of 1: LL-diaminopimelate aminotransferase (EC 2.6.1.83). Genes: dapL (SAMN06265353_1471, A0A285P298)
  (2S,6S)-2,6-diaminopimelate + 2-oxoglutarate = (S)-2,3,4,5-tetrahydrodipicolinate + L-glutamate + H2O + H(+) [RHEA:23988]

Sub-pathway: DL-2,6-diaminopimelate from LL-2,6-diaminopimelate
Step 1 of 1: diaminopimelate epimerase (EC 5.1.1.7). Genes: dapF (SAMN06265353_0088, A0A285NN79)
  (2S,6S)-2,6-diaminopimelate = meso-2,6-diaminopimelate [RHEA:15393]

Sub-pathway: L-lysine from DL-2,6-diaminopimelate
Step 1 of 1: diaminopimelate decarboxylase (EC 4.1.1.20). Genes: lysA (SAMN06265353_0795, A0A285NX17)
  meso-2,6-diaminopimelate + H(+) = L-lysine + CO2 [RHEA:15101]
